A KEGG organism pathway
Organism: Mandrillus leucophaeus (drill) (Eukaryotes > Animals > Mammals > Primates)
Projected from a reference pathway through KEGG orthologs, so not all of it need apply to this organism.

Interactions and regulation (reference wiring, genes placed by orthology)
* Key: -> activation, -| inhibition, => induced expression, =| repressed expression, --- binding, -+- dissociation, ..> indirect effect, -/- lost interaction, ... state change.
* TNF -> TNFRSF1A
* TNFRSF1A -> TRADD
* TNFRSF1A -+- BAG4
* TRAF2/TRAF5 -> MAP3K7; MAP3K14; BIRC3/BIRC2
* BIRC3/BIRC2 ubiquitinates RIPK1
* RIPK1 -> IKBKG
* MAP3K7 phosphorylates MAP2K4/MAP2K7, MAP2K3/MAP2K6 and IKBKB
* MAP2K3/MAP2K6 phosphorylates MAPK11 group (MAPK11, MAPK12, MAPK14, MAPK13)
* MAPK11 group ..> RPS6KA5/RPS6KA4
* RPS6KA5/RPS6KA4 -> CREB1 group (CREB1, CREB3L3, CREB3, CREB3L2, CREB3L4, CREB3L1, ATF2, ATF4, CREB5, ATF6B)
* MAP2K4/MAP2K7 phosphorylates MAPK9/MAPK8/MAPK10
* MAPK9/MAPK8/MAPK10 ..> JUN/FOS
* MAPK9/MAPK8/MAPK10 -> ITCH (phosphorylation)
* ITCH -| CFLAR
* CFLAR -| CASP8/CASP10
* CASP8/CASP10 -> CASP7; CASP3/105552669 [CASP3]
* IKBKB phosphorylates NFKBIA
* NFKBIA -+- RELA/NFKB1
* RELA/NFKB1 => CFLAR
* MAP3K14 phosphorylates CHUK
* MAP3K5 -> MAP2K4/MAP2K7
* MAP3K8 -> MAP2K4/MAP2K7
* MAP3K8 phosphorylates MAP2K1
* MAP2K1 phosphorylates MAPK3/MAPK1
* MAPK3/MAPK1 ..> RPS6KA5/RPS6KA4
* RIPK1 --- RIPK3
* RIPK3 phosphorylates MLKL
* MLKL -> PGAM5
* RIPK1 -> 105544509 [FADD]/105544531 [FADD] (phosphorylation)
* 105544509 [FADD]/105544531 [FADD] -> CASP8/CASP10
* PGAM5 -> DNM1L (dephosphorylation)
* TNF/LTA -> TNFRSF1B
* TNFRSF1B -> TRAF2; DAB2IP
* TNFRSF1B -> IRF1 (indirect effect)
* TRAF2 -> PIK3CA group (PIK3CA, PIK3CD, PIK3CB, PIK3R3, PIK3R1, PIK3R2); MAP3K14; BIRC3/BIRC2
* MAP3K14 phosphorylates IKBKG/IKBKB/CHUK
* IKBKG/IKBKB/CHUK phosphorylates NFKBIA
* PIK3CA group ..> AKT3/AKT1/AKT2 (phosphorylation)
* BIRC3/BIRC2 -> RIPK1
* RIPK1 -> MAP2K3
* MAP2K3 phosphorylates MAPK11 group
* DAB2IP ..> MAPK9/MAPK8/MAPK10
* MAPK9/MAPK8/MAPK10 phosphorylates JUN
* IRF1 => IFNB1

Genes
* PIK3CA (105539923): phosphatidylinositol 4,5-bisphosphate 3-kinase catalytic subunit alpha isoform [K00922; EC 2.7.1.153]
* PIK3CD (105549588): phosphatidylinositol 4,5-bisphosphate 3-kinase catalytic subunit delta isoform [K00922; EC 2.7.1.153]
* PIK3CB (105552763): phosphatidylinositol 4,5-bisphosphate 3-kinase catalytic subunit beta isoform [K00922; EC 2.7.1.153]
* MMP3 (105542745): stromelysin-1 [K01394; EC 3.4.24.17]
* MMP9 (105542292): matrix metalloproteinase-9 [K01403; EC 3.4.24.35]
* 105552669: caspase 3 [K02187; EC 3.4.22.56]
* CASP3 (105553959): caspase-3 [K02187; EC 3.4.22.56]
* 105544509: FAS-associated death domain protein [K02373]
* 105544531: FAS-associated death domain protein [K02373]
* NFKB1 (105548314): nuclear factor NF-kappa-B p105 subunit isoform X1 [K02580]
* PIK3R3 (105531763): phosphatidylinositol 3-kinase regulatory subunit gamma isoform X1 [K02649]
* PIK3R1 (105543389): phosphatidylinositol 3-kinase regulatory subunit alpha isoform X1 [K02649]
* PIK3R2 (105547376): phosphatidylinositol 3-kinase regulatory subunit beta [K02649]
* RIPK1 (105542896): receptor-interacting serine/threonine-protein kinase 1 [K02861; EC 2.7.11.1]
* TNF (105554159): tumor necrosis factor [K03156]
* TNFRSF1A (105541778): tumor necrosis factor receptor superfamily member 1A [K03158]
* TRADD (105551442): tumor necrosis factor receptor type 1-associated DEATH domain protein [K03171]
* TRAF1 (105546333): TNF receptor-associated factor 1 [K03172]
* TRAF2 (105543266): TNF receptor-associated factor 2 [K03173; EC 2.3.2.27]
* TRAF3 (105547858): TNF receptor-associated factor 3 isoform X1 [K03174]
* MAP2K1 (105530797): dual specificity mitogen-activated protein kinase kinase 1 [K04368; EC 2.7.12.2]
* MAPK3 (105541405): mitogen-activated protein kinase 3 isoform X1 [K04371; EC 2.7.11.24]
* MAPK1 (105544764): mitogen-activated protein kinase 1 [K04371; EC 2.7.11.24]
* ATF4 (105538852): cyclic AMP-dependent transcription factor ATF-4 isoform X1 [K04374]
* FOS (105540805): proto-oncogene c-Fos isoform X1 [K04379]
* FAS (105552455): tumor necrosis factor receptor superfamily member 6 isoform X1 [K04390]
* CASP7 (105530140): caspase 7 [K04397; EC 3.4.22.60]
* CASP8 (105535422): caspase-8 isoform X1 [K04398; EC 3.4.22.61]
* CASP10 (105535423): caspase 10 [K04400; EC 3.4.22.63]
* TAB1 (105538854): TGF-beta-activated kinase 1 and MAP3K7-binding protein 1 [K04403]
* TAB2 (105528775): TGF-beta-activated kinase 1 and MAP3K7-binding protein 2 [K04404]
* MAP3K8 (105537669): mitogen-activated protein kinase kinase kinase 8 [K04415; EC 2.7.11.25]
* MAP3K5 (105538551): mitogen-activated protein kinase kinase kinase 5 [K04426; EC 2.7.11.25]
* MAP3K7 (105542756): mitogen-activated protein kinase kinase kinase 7 isoform X1 [K04427; EC 2.7.11.25]
* MAP2K4 (105528792): dual specificity mitogen-activated protein kinase kinase 4 isoform X1 [K04430; EC 2.7.12.2]
* MAP2K7 (105541149): dual specificity mitogen-activated protein kinase kinase 7 [K04431; EC 2.7.12.2]
* MAP2K3 (105554627): dual specificity mitogen-activated protein kinase kinase 3 isoform X1 [K04432; EC 2.7.12.2]
* MAP2K6 (105544191): dual specificity mitogen-activated protein kinase kinase 6 [K04433; EC 2.7.12.2]
* MAPK9 (105537274): mitogen-activated protein kinase 9 isoform X1 [K04440; EC 2.7.11.24]
* MAPK8 (105547365): mitogen-activated protein kinase 8 [K04440; EC 2.7.11.24]
* MAPK10 (105554734): mitogen-activated protein kinase 10 isoform X1 [K04440; EC 2.7.11.24]
* MAPK11 (105543603): mitogen-activated protein kinase 11 [K04441; EC 2.7.11.24]
* MAPK12 (105543619): mitogen-activated protein kinase 12 [K04441; EC 2.7.11.24]
* MAPK14 (105544221): mitogen-activated protein kinase 14 isoform X1 [K04441; EC 2.7.11.24]
* MAPK13 (105544400): mitogen-activated protein kinase 13 [K04441; EC 2.7.11.24]
* RPS6KA5 (105547967): ribosomal protein S6 kinase alpha-5 [K04445; EC 2.7.11.1]
* JUN (105534921): transcription factor AP-1 [K04448]
* ATF2 (105548041): cyclic AMP-dependent transcription factor ATF-2 isoform X1 [K04450]
* AKT3 (105540494): RAC-gamma serine/threonine-protein kinase isoform X1 [K04456; EC 2.7.11.1]
* AKT1 (105541755): RAC-alpha serine/threonine-protein kinase [K04456; EC 2.7.11.1]
* AKT2 (105542359): RAC-beta serine/threonine-protein kinase [K04456; EC 2.7.11.1]
* MAP3K14 (105543832): mitogen-activated protein kinase kinase kinase 14 [K04466; EC 2.7.11.25]
* CHUK (105537745): inhibitor of nuclear factor kappa-B kinase subunit alpha [K04467; EC 2.7.11.10]
* IL1B (105530451): interleukin-1 beta isoform X1 [K04519]
* CFLAR (105535425): CASP8 and FADD-like apoptosis regulator [K04724]
* XIAP (105554881): E3 ubiquitin-protein ligase XIAP [K04725; EC 2.3.2.27]
* NFKBIA (105550156): NF-kappa-B inhibitor alpha isoform X1 [K04734]
* RELA (105528449): transcription factor p65 isoform X1 [K04735]
* TNFRSF1B (105551364): tumor necrosis factor receptor superfamily member 1B [K05141]
* IL18R1 (105531615): interleukin-18 receptor 1 isoform X1 [K05173]
* IL6 (105534984): interleukin-6 isoform X1 [K05405]
* IFNB1 (105545746): interferon beta [K05415]
* LIF (105538993): leukemia inhibitory factor [K05419]
* CSF2 (105531357): granulocyte-macrophage colony-stimulating factor [K05427]
* VEGFC (105543587): vascular endothelial growth factor C [K05449]
* VEGFD (105550584): vascular endothelial growth factor D [K05449]
* CSF1 (105531934): macrophage colony-stimulating factor 1 [K05453]
* LTA (105554158): lymphotoxin-alpha [K05468]
* CXCL5 (105531127): C-X-C motif chemokine 5/6 [K05506]
* CXCL6 (105531134): C-X-C motif chemokine 5/6 [K05506]
* 105531146: C-X-C motif chemokine 5/6 [K05506]
* CX3CL1 (105533397): C-X3-C motif chemokine 1 [K05508]
* ITCH (105533859): E3 ubiquitin-protein ligase Itchy homolog isoform X1 [K05632; EC 2.3.2.26]
* CREB1 (105549382): cyclic AMP-responsive element-binding protein 1 isoform X1 [K05870]
* JAG1 (105552936): protein jagged-1 isoform X1 [K06052]
* ADAM17 (105528533): disintegrin and metalloproteinase domain-containing protein 17 isoform X1 [K06059; EC 3.4.24.86]
* ICAM1 (105549786): intercellular adhesion molecule 1 isoform X1 [K06490]
* SELE (105539603): E-selectin [K06494]
* VCAM1 (105548501): vascular cell adhesion protein 1 isoform X1 [K06527]
* IKBKB (105554929): inhibitor of nuclear factor kappa-B kinase subunit beta [K07209; EC 2.7.11.10]
* IKBKG (105534277): LOW QUALITY PROTEIN: NF-kappa-B essential modulator [K07210]
* MMP14 (105547169): matrix metalloproteinase-14 (membrane-inserted) [K07763; EC 3.4.24.80]
* CYLD (105545629): ubiquitin carboxyl-terminal hydrolase CYLD isoform X1 [K08601; EC 3.4.19.12]
* RIPK3 (105532739): receptor-interacting serine/threonine-protein kinase 3 [K08847; EC 2.7.11.1]
* MLKL (105537232): mixed lineage kinase domain-like protein [K08849; EC 2.7.11.1]
* JUNB (105550071): transcription factor jun-B [K09028]
* CREB5 (105533710): cyclic AMP-responsive element-binding protein 5 isoform X1 [K09047]
* CREB3L3 (105530028): LOW QUALITY PROTEIN: cyclic AMP-responsive element-binding protein 3-like protein 3 [K09048]
* CREB3 (105539715): cyclic AMP-responsive element-binding protein 3 [K09048]
* CREB3L2 (105550535): cyclic AMP-responsive element-binding protein 3-like protein 2 [K09048]
* CREB3L4 (105554054): cyclic AMP-responsive element-binding protein 3-like protein 4 [K09048]
* CREB3L1 (105554841): cyclic AMP-responsive element-binding protein 3-like protein 1 [K09048]
* ATF6B (105531497): cyclic AMP-dependent transcription factor ATF-6 beta isoform X1 [K09049]
* BCL3 (105535836): B-cell CLL/lymphoma 3 protein [K09258]
* IRF1 (105531348): interferon regulatory factor 1 isoform X1 [K09444]
* BAG4 (105549138): BCL2-associated athanogene 4 [K09558]
* TRAF5 (105536404): TNF receptor-associated factor 5 [K09849]
* NOD2 (105545641): nucleotide-binding oligomerization domain-containing protein 2 [K10165]
* TNFAIP3 (105538539): tumor necrosis factor alpha-induced protein 3 isoform X1 [K11859; EC 3.4.19.12]
* PTGS2 (105553184): prostaglandin G/H synthase 2 [K11987; EC 1.14.99.1]
* CCL5 (105553358): C-C motif chemokine 5 [K12499]
* CXCL10 (105529115): C-X-C motif chemokine 10 [K12671]
* TAB3 (105532514): TAK1-binding protein 3 [K12793]
* CCL2 (105530865): C-C motif chemokine 2 [K14624]
* CCL20 (105543165): C-C motif chemokine 20 [K14625]
* PGAM5 (105541279): serine/threonine-protein phosphatase PGAM5 [K15637; EC 3.1.3.16]
* BIRC3 (105542732): baculoviral IAP repeat-containing protein 3 [K16060]
* BIRC2 (105542734): baculoviral IAP repeat-containing protein 2 isoform X1 [K16060]
* EDN1 (105546465): endothelin-1 [K16366]
* RPS6KA4 (105549104): ribosomal protein S6 kinase alpha-4 isoform X1 [K16510; EC 2.7.11.1]
* DNM1L (105539329): dynamin-1-like protein [K17065; EC 3.6.5.5]
* DAB2IP (105546323): disabled homolog 2-interacting protein [K19901]
* 105549180: FERM domain-containing protein 8 [K23972]

This pathway is TNF signaling pathway - Mandrillus leucophaeus (drill).
KEGG pathway mleu04668
Class: Environmental Information Processing > Signal transduction
